Pathway: Ubiquinone and other terpenoid-quinone biosynthesis - Spirillospora sp. NBC_01491
KEGG pathway spiq00130
Organism: Spirillospora sp. NBC_01491 (Prokaryotes > Bacteria > Actinomycetota > Spirillospora)
Projected from a reference pathway through KEGG orthologs, so not all of it need apply to this organism.
Class: Metabolism > Metabolism of cofactors and vitamins

Ubiquinone (UQ), also called coenzyme Q, and plastoquinone (PQ) are electron carriers in oxidative phosphorylation and photosynthesis, respectively. The quinoid nucleus of ubiquinone is derived from the shikimate pathway; 4-hydroxybenzoate is directly formed from chorismate in bacteria, while it can be formed from either chorismate or tyrosine in yeast. The following biosynthesis of terpenoid moiety involves reactions of prenylation, decarboxylation, and three hydroxylations alternating with three methylations. The order of these reactions are somewhat different between bacteria and yeast. Phylloquinone (vitamin K1), menaquinone (vitamin K2), and tocopherol (vitamin E) are fat-soluble vitamins. Phylloquinone is a compound present in all photosynthetic plants serving as a cofactor for photosystem I-mediated electron transport. Menaquinone is an obligatory component of the electron-transfer pathway in bacteria.

Menaquinone biosynthesis, chorismate (+ polyprenyl-PP) => menaquinol (module M00116, partly present):
(1) Chorismate <=> Isochorismate (R01717, EC 5.4.4.2). Catalysed by isochorismate synthase: dhbC (OHA34_38290); menaquinone-specific isochorismate synthase: OHA34_04505.
(2) Isochorismate => 2-Succinyl-5-enolpyruvyl-6-hydroxy-3-cyclohexene-1-carboxylate. Isochorismate + 2-Oxoglutarate <=> 2-Succinyl-5-enolpyruvyl-6-hydroxy-3-cyclohexene-1-carboxylate + CO2 (R08165, EC 2.2.1.9). Catalysed by 2-succinyl-5-enolpyruvyl-6-hydroxy-3-cyclohexene-1-carboxylate synthase: menD (OHA34_04550).
(3) 2-Succinyl-5-enolpyruvyl-6-hydroxy-3-cyclohexene-1-carboxylate => (1R,6R)-6-Hydroxy-2-succinylcyclohexa-2,4-diene-1-carboxylate. Reaction R08166. No gene is listed for this step.
(4) (1R,6R)-6-Hydroxy-2-succinylcyclohexa-2,4-diene-1-carboxylate => 2-Succinylbenzoate. 2-Succinylbenzoate + H2O <=> (1R,6R)-6-Hydroxy-2-succinylcyclohexa-2,4-diene-1-carboxylate (R04031, EC 4.2.1.113). Catalysed by o-succinylbenzoate synthase: OHA34_04555, OHA34_05995, menC (OHA34_17195), menC (OHA34_25395).
(5) 2-Succinylbenzoate => 2-Succinylbenzoyl-CoA. ATP + 2-Succinylbenzoate + CoA <=> AMP + Diphosphate + 2-Succinylbenzoyl-CoA (R04030, EC 6.2.1.26). Catalysed by o-succinylbenzoate---CoA ligase: OHA34_04565.
(6) 2-Succinylbenzoyl-CoA <=> 1,4-Dihydroxy-2-naphthoyl-CoA. 2-Succinylbenzoyl-CoA <=> 1,4-Dihydroxy-2-naphthoyl-CoA + H2O (R07263, EC 4.1.3.36). Catalysed by naphthoate synthase: OHA34_04560.
(7) 1,4-Dihydroxy-2-naphthoyl-CoA => 1,4-Dihydroxy-2-naphthoate. Reaction R07262. No gene is listed for this step.
(8) 1,4-Dihydroxy-2-naphthoate + all-trans-Polyprenyl diphosphate => Demethylmenaquinol. all-trans-Polyprenyl diphosphate + 1,4-Dihydroxy-2-naphthoate <=> Demethylmenaquinol + Diphosphate + CO2 (R10757, EC 2.5.1.74). Catalysed by 1,4-dihydroxy-2-naphthoate polyprenyltransferase: OHA34_33995.
(9) Demethylmenaquinol => Menaquinol. Demethylmenaquinol + S-Adenosyl-L-methionine <=> Menaquinol + S-Adenosyl-L-homocysteine (R09736, EC 2.1.1.163). Catalysed by demethylmenaquinone methyltransferase / 2-methoxy-6-polyprenyl-1,4-benzoquinol methylase: OHA34_20365.

Further reactions:
2-Methoxy-6-all-trans-polyprenyl-1,4-benzoquinol => 5-Methoxy-2-methyl-3-(all-trans-polyprenyl)benzene-1,4-diol. S-Adenosyl-L-methionine + 2-Methoxy-6-all-trans-polyprenyl-1,4-benzoquinol <=> S-Adenosyl-L-homocysteine + 5-Methoxy-2-methyl-3-(all-trans-polyprenyl)benzene-1,4-diol (R09737, EC 2.1.1.201). Catalysed by demethylmenaquinone methyltransferase / 2-methoxy-6-polyprenyl-1,4-benzoquinol methylase: OHA34_20365.
6-Amino-6-deoxyfutalosine => Futalosine. 6-Amino-6-deoxyfutalosine + H2O <=> Futalosine + Ammonia (R10695, EC 3.5.4.40). Catalysed by aminodeoxyfutalosine deaminase: add (OHA34_05450).
Phylloquinone => Phylloquinol. Phylloquinone + NADH + H+ <=> Phylloquinol + NAD+ (R03816, EC 1.6.5.2). Catalysed by NAD(P)H dehydrogenase (quinone): OHA34_04450.
Menaquinone => Menaquinol. Menaquinone + H+ + NADH <=> Menaquinol + NAD+ (R02964, EC 1.6.5.2). Catalysed by NAD(P)H dehydrogenase (quinone): OHA34_04450.
3-(4-Hydroxyphenyl)pyruvate => Homogentisate. 3-(4-Hydroxyphenyl)pyruvate + Oxygen <=> Homogentisate + CO2 (R02521, EC 1.13.11.27). Catalysed by 4-hydroxyphenylpyruvate dioxygenase: hppD (OHA34_29795).
2-Polyprenyl-6-methoxy-1,4-benzoquinone + S-Adenosyl-L-methionine <=> 2-Polyprenyl-3-methyl-6-methoxy-1,4-benzoquinone + S-Adenosyl-L-homocysteine (R08774). Catalysed by demethylmenaquinone methyltransferase / 2-methoxy-6-polyprenyl-1,4-benzoquinol methylase: OHA34_20365.

Compounds on the reference map, across all species:
L-Tyrosine; 4-Hydroxybenzoate; p-Coumaroyl-CoA; Chorismate; Geranyl diphosphate; Geranylgeranyl diphosphate; Ubiquinol; trans-Cinnamate; Homogentisate; 4-Coumarate; Menaquinone; Isochorismate; 3-(4-Hydroxyphenyl)pyruvate; Phylloquinone; alpha-Tocopherol; gamma-Tocopherol; 2-Succinylbenzoate; 4-Hydroxybenzoyl-CoA; 2-Succinylbenzoyl-CoA; Phylloquinol; 1,4-Dihydroxy-2-naphthoate; (R)-3-(4-Hydroxyphenyl)lactate; 4-(beta-D-Glucosyloxy)benzoate; all-trans-Nonaprenyl diphosphate; Phytyl diphosphate; 2-Polyprenylphenol; (1R,6R)-6-Hydroxy-2-succinylcyclohexa-2,4-diene-1-carboxylate; Menaquinol; all-trans-Polyprenyl diphosphate; 4-Hydroxy-3-polyprenylbenzoate; Vitamin K1 epoxide; Spirodilactone; Geranylhydroquinone; 2-Phytyl-1,4-naphthoquinone; delta-Tocopherol; beta-Tocopherol; alpha-Tocotrienol; beta-Tocotrienol; gamma-Tocotrienol; delta-Tocotrienol; 1,4-Dihydroxy-2-naphthoyl-CoA; 2-Methyl-6-phytylquinol; 2,3-Dimethyl-5-phytylquinol; 2-Succinyl-5-enolpyruvyl-6-hydroxy-3-cyclohexene-1-carboxylate; Plastoquinol-9; Futalosine; Dehypoxanthine futalosine; Cyclic dehypoxanthine futalosine; 1,4-Dihydroxy-6-naphthoate; Shikonin; 2-Polyprenyl-6-hydroxyphenol; 2-Polyprenyl-6-methoxyphenol; 3,4-Dihydroxy-5-polyprenylbenzoate; 3-Methoxy-4-hydroxy-5-polyprenylbenzoate; 2-Methyl-6-solanyl-1,4-benzoquinol; Geranyl-hydroxybenzoate; 3''-Hydroxy-geranylhydroquinone; Deoxyshikonin; Dihydroechinofuran; Dihydroshikonofuran; Demethylmenaquinol; 2-Methoxy-6-all-trans-polyprenyl-1,4-benzoquinol; 5-Methoxy-2-methyl-3-(all-trans-polyprenyl)benzene-1,4-diol; 2,3-Epoxymenaquinone; 6-Geranylgeranyl-2-methylbenzene-1,4-diol; 6-Geranylgeranyl-2,3-dimethylbenzene-1,4-diol; 3-[(1-Carboxyvinyl)oxy]benzoate; 6-Amino-6-deoxyfutalosine; Demethylphylloquinol; 3-Demethylubiquinol; 2-Carboxy-1,4-naphthoquinone

Related pathways:
Oxidative phosphorylation; Phenylalanine, tyrosine and tryptophan biosynthesis; Terpenoid backbone biosynthesis
